# Protein homeostasis > ubiquitin-proteasome system > ubiquitin-fold protein deconjugation > SUMO deconjugation > peptidase (DeSI)

Organism: Triticum turgidum
Source: MapMan bin assignment (PLAZA 5.0)

Genes assigned to this bin (2):
- TRITD1Av1G093330
- TRITD1Bv1G098110

Identifier: 19.2.3.2.5
Parent bin: Protein homeostasis > ubiquitin-proteasome system > ubiquitin-fold protein deconjugation > SUMO deconjugation
